MapMan bin: RNA biosynthesis > RNA polymerase II-dependent transcription > transcription co-activation > TFIId complex > component SPT3/TAF13
Species: Physcomitrium patens
Database: MapMan bin assignment (PLAZA 5.0)
Identifier: 15.3.4.2.8
Parent bin: RNA biosynthesis > RNA polymerase II-dependent transcription > transcription co-activation > TFIId complex

Genes assigned to this bin (2):
- LOC112287401 (transcription initiation factor TFIID subunit 13)
- LOC112273363 (transcription initiation factor TFIID subunit 13)
